Organism: Vanderwaltozyma polyspora DSM 70294. Proteins placed by automatic annotation (unreviewed entries).

Sub-pathway: S-adenosyl-L-methionine from L-methionine
Step 1 of 1: methionine adenosyltransferase (EC 2.5.1.6). Genes: Kpol_2000p86 (A7TF93)
  L-methionine + ATP + H2O = S-adenosyl-L-methionine + phosphate + diphosphate [RHEA:21080]

Pathway: S-adenosyl-L-methionine biosynthesis (amino-acid biosynthesis) in Vanderwaltozyma polyspora DSM 70294.
